Organism: Clostridium saccharoperbutylacetonicum N1-4(HMT). Proteins placed by automatic annotation (unreviewed entries).

Sub-pathway: glycine from L-serine
Step 1 of 1: glycine hydroxymethyltransferase (EC 2.1.2.1). Genes: glyA (Cspa_c28090, M1MYU0)
  (6R)-5,10-methylene-5,6,7,8-tetrahydrofolate + glycine + H2O = (6S)-5,6,7,8-tetrahydrofolate + L-serine [RHEA:15481]

Pathway: glycine biosynthesis (amino-acid biosynthesis) in Clostridium saccharoperbutylacetonicum N1-4(HMT).
